N-acetylneuraminate metabolism in Agromyces mariniharenae

Class: Amino-sugar metabolism. Proteins placed by automatic annotation (unreviewed entries).

Member: N-acylneuraminate cytidylyltransferase (EC 2.7.7.43). Genes: FYC51_12590 (A0A5S4V5X1)
  an N-acylneuraminate + CTP = a CMP-N-acyl-beta-neuraminate + diphosphate [RHEA:11344]
